One subsystem of Path2Models BMID000000142031, a genome-scale metabolic model of Mycobacterium canettii (strain CIPT 140010059): 42 reactions and 75 genes.
The model assigns no subsystems; reactions are grouped by the KEGG pathway of their KEGG reaction, so a group may be only a fragment of its pathway. Arrows are two-way because the pipeline did not curate directions.

1. Acetyl-CoA:acetyl-CoA C-acetyltransferase, EC 2.3.1.16, 2.3.1.9
   CoA + acetoacetyl-CoA(4-) ⇌ 2 acetyl-CoA(4-)  (intracellular)
   Genes: MCAN_RS01320 [MCAN_02501] or MCAN_RS04495 [MCAN_08611] or MCAN_RS04780 [MCAN_09141] or MCAN_RS05705 [MCAN_10801] or MCAN_RS06055 [MCAN_11461] or MCAN_RS07060 [MCAN_13411] or MCAN_RS09825 [MCAN_18821] or MCAN_RS18555 [MCAN_35341] or MCAN_RS18675 [MCAN_35571] or fadA6 [MCAN_35671]

2. acetyl-CoA:enzyme N6-(dihydrolipoyl)lysine S-acetyltransferase, EC 2.3.1.12
   dihydrolipoylprotein + acetyl-CoA(4-) ⇌ CoA + [Dihydrolipoyllysine-residue acetyltransferase] S-acetyldihydrolipoyllysine  (intracellular)
   Genes: MCAN_RS13310 [MCAN_25341] or lpdA [MCAN_04611] or MCAN_RS04160 [MCAN_07981] or MCAN_RS04415 [MCAN_08451] or aceE [MCAN_22631] or bkdB [MCAN_25351] or pdhA [MCAN_25361] or MCAN_RS17485 [MCAN_33261]

3. R03270, EC 1.2.4.1
   H(+) + [Dihydrolipoyllysine-residue acetyltransferase] S-acetyldihydrolipoyllysine + Thiamine diphosphate ⇌ 2-Hydroxyethyl-ThPP + Enzyme N6-(lipoyl)lysine  (intracellular)
   Genes: MCAN_RS04415 [MCAN_08451] or aceE [MCAN_22631] or bkdB [MCAN_25351] or pdhA [MCAN_25361] or lpdA [MCAN_04611] or MCAN_RS04160 [MCAN_07981] or MCAN_RS13310 [MCAN_25341] or MCAN_RS17485 [MCAN_33261]

4. pyruvate:thiamin diphosphate acetaldehydetransferase (decarboxylating), EC 1.2.4.1, 2.2.1.6, 4.1.1.1
   H(+) + H(+) + pyruvate + Thiamine diphosphate ⇌ CO(2) + 2-Hydroxyethyl-ThPP  (intracellular)
   Genes: MCAN_RS04415 [MCAN_08451] or aceE [MCAN_22631] or bkdB [MCAN_25351] or pdhA [MCAN_25361] or MCAN_RS09590 [MCAN_18351] or ilvN [MCAN_30251] or MCAN_RS15920 [MCAN_30261] or MCAN_RS18315 [MCAN_34861] or MCAN_RS18500 [MCAN_35231] or lpdA [MCAN_04611] or MCAN_RS04160 [MCAN_07981] or MCAN_RS13310 [MCAN_25341] or MCAN_RS17485 [MCAN_33261] or MetaCyc_GJCJ_2253_MONOMER or MetaCyc_GJCJ_2281_MONOMER or MetaCyc_GJCJ_2558_MONOMER

5. GTP:oxaloacetate carboxy-lyase (adding GTP;phosphoenolpyruvate-forming), EC 4.1.1.32
   H(+) + oxaloacetate + GTP ⇌ CO(2) + GDP(2-) + phosphoenolpyruvate  (intracellular)
   Genes: MCAN_RS01150 [MCAN_02171]

6. ITP:oxaloacetate carboxy-lyase (adding ITP; phosphoenolpyruvate-forming), EC 4.1.1.32, 4.1.1.49
   H(+) + CO(2) + phosphoenolpyruvate + IDP ⇌ ITP(3-) + oxaloacetate  (intracellular)
   Genes: MCAN_RS01150 [MCAN_02171]

7. (S)-malate:NAD+ oxidoreductase, EC 1.1.1.299, 1.1.1.37, 1.1.1.38
   H(+) + NADH(2-) + oxaloacetate ⇌ NAD(+) + (S)-malate  (intracellular)
   Genes: MCAN_RS06595 [MCAN_12541] or MetaCyc_GJCJ_1262_MONOMER

8. (S)-malate hydro-lyase (fumarate-forming), EC 4.2.1.2
   H2O + fumarate(2-) ⇌ (S)-malate  (intracellular)
   Genes: MCAN_RS05845 [MCAN_11071] or MetaCyc_GJCJ_1119_MONOMER

9. (S)-malate:NAD+ oxidoreductase (decarboxylating), EC 1.1.1.38, 1.1.1.39, 1.1.1.40, 4.1.1.3
   NAD(+) + (S)-malate ⇌ NADH(2-) + CO(2) + pyruvate  (intracellular)
   Genes: MCAN_RS12390 [MCAN_23641]

10. pyruvate:ferredoxin 2-oxidoreductase (CoA-acetylating), EC 1.2.7.-, 1.2.7.1
   H(+) + CO(2) + reduced ferredoxin + acetyl-CoA(4-) ⇌ CoA + oxidized ferredoxin + pyruvate  (intracellular)
   Genes: lpdA [MCAN_04611] or MCAN_RS04160 [MCAN_07981] or MCAN_RS04415 [MCAN_08451] or aceE [MCAN_22631] or MCAN_RS13310 [MCAN_25341] or bkdB [MCAN_25351] or pdhA [MCAN_25361] or MCAN_RS17485 [MCAN_33261]

11. ATP:pyruvate 2-O-phosphotransferase, EC 2.7.1.40
   pyruvate + ATP ⇌ H(+) + ADP + phosphoenolpyruvate  (intracellular)
   Genes: pyk [MCAN_16251] or ndk [MCAN_24841] or MetaCyc_GJCJ_1638_MONOMER

12. ATP:pyruvate,phosphate phosphotransferase, EC 2.7.9.1
   pyruvate + ATP + phosphate ⇌ H(+) + diphosphate(3-) + AMP + phosphoenolpyruvate  (intracellular)
   Genes: MCAN_RS06005 [MCAN_11361]

13. NTP:pyruvate O2-phosphotransferase, EC 2.7.1.40
   pyruvate + ribonucleoside triphosphate ⇌ ribonucleoside diphosphate + phosphoenolpyruvate  (intracellular)
   Genes: pyk [MCAN_16251]

14. ATP:oxaloacetate carboxy-lyase (transphosphorylating;phosphoenolpyruvate-forming), EC 4.1.1.49
   CO(2) + ADP + phosphoenolpyruvate ⇌ ATP + oxaloacetate  (intracellular)
   Genes: MCAN_RS01150 [MCAN_02171]

15. Pyruvate:carbon-dioxide ligase (ADP-forming), EC 6.4.1.1
   pyruvate + ATP + bicarbonate ⇌ H(+) + oxaloacetate + ADP + phosphate  (intracellular)
   Genes: MCAN_RS15715 [MCAN_29891]

16. (S)-Malate:(acceptor) oxidoreductase, EC 1.1.5.4, 1.1.99.16
   H(+) + FAD + (S)-malate ⇌ H(+) + FADH2 + oxaloacetate  (intracellular)
   Genes: mqo [MCAN_28741]

17. (S)-Lactate:oxaloacetate oxidoreductase, EC 1.1.99.7
   pyruvate + (S)-malate ⇌ (S)-lactate + oxaloacetate  (intracellular)
   Genes: mftD [MCAN_06951] or lldD [MCAN_18871]

18. (S)-Lactate:ferricytochrome-c 2-oxidoreductase, EC 1.1.2.3
   2 H(+) + pyruvate + 2 ferrocytochrome c ⇌ (S)-lactate + 2 ferricytochrome c  (intracellular)
   Genes: mftD [MCAN_06951] or lldD [MCAN_18871]

19. (S)-Lactate:NAD+ oxidoreductase, EC 1.1.1.27
   H(+) + NADH(2-) + pyruvate ⇌ (S)-lactate + NAD(+)  (intracellular)
   Genes: mftD [MCAN_06951] or lldD [MCAN_18871]

20. (S)-lactaldehyde:NAD+ oxidoreductase, EC 1.2.1.-, 1.2.1.21, 1.2.1.22
   H2O + (S)-lactaldehyde + NAD(+) ⇌ 2 H(+) + NADH(2-) + (S)-lactate  (intracellular)

21. enzyme N6-(dihydrolipoyl)lysine:NAD+ oxidoreductase, EC 1.8.1.4
   H(+) + NADH(2-) + Enzyme N6-(lipoyl)lysine ⇌ dihydrolipoylprotein + NAD(+)  (intracellular)
   Genes: lpdA [MCAN_04611] or MCAN_RS04160 [MCAN_07981] or MCAN_RS17485 [MCAN_33261] or sucB [MCAN_22371] or MCAN_RS13075 [MCAN_24931] or MCAN_RS13080 [MCAN_24941] or MCAN_RS04415 [MCAN_08451] or aceE [MCAN_22631] or MCAN_RS13310 [MCAN_25341] or bkdB [MCAN_25351] or pdhA [MCAN_25361]

22. acetaldehyde:NAD+ oxidoreductase (CoA-acetylating), EC 1.2.1.10
   H(+) + NADH(2-) + acetyl-CoA(4-) ⇌ CoA + acetaldehyde + NAD(+)  (intracellular)
   Genes: MCAN_RS18620 [MCAN_35461] or MetaCyc_GJCJ_154_MONOMER or MetaCyc_GJCJ_233_MONOMER or MetaCyc_GJCJ_461_MONOMER or MetaCyc_GJCJ_781_MONOMER or MetaCyc_GJCJ_3578_MONOMER

23. Acetaldehyde:NAD+ oxidoreductase, EC 1.17.1.4, 1.2.1.18, 1.2.1.19, 1.2.1.21, 1.2.1.22, 1.2.1.24, 1.2.1.28, 1.2.1.3, 1.2.1.31, 1.2.1.32, 1.2.1.36, 1.2.1.39, 1.2.1.41, 1.2.1.46, 1.2.1.47, 1.2.1.48, 1.2.1.5, 1.2.1.69, 1.2.1.8, 1.5.1.12
   H2O + acetaldehyde + NAD(+) ⇌ 2 H(+) + NADH(2-) + acetate  (intracellular)
   Genes: MetaCyc_GJCJ_3578_MONOMER

24. ATP:acetate phosphotransferase, EC 2.7.2.1, 2.7.2.15
   acetyl phosphate(2-) + ADP ⇌ acetate + ATP  (intracellular)
   Genes: MCAN_RS02120 [MCAN_04071] or MetaCyc_GJCJ_411_MONOMER

25. ATP:acetate adenylyltransferase, EC 6.2.1.1
   H(+) + acetate + ATP ⇌ diphosphate(3-) + acetyl AMP  (intracellular)
   Genes: acs [MCAN_36871]

26. acetyl adenylate:CoA acetyltransferase, EC 6.2.1.1
   H(+) + AMP + acetyl-CoA(4-) ⇌ CoA + acetyl AMP  (intracellular)
   Genes: acs [MCAN_36871]

27. diphosphate:acetate phosphotransferase, EC 2.7.2.12
   acetyl phosphate(2-) + phosphate ⇌ diphosphate(3-) + acetate  (intracellular)
   Genes: MCAN_RS02120 [MCAN_04071]

28. Acetyl phosphate phosphohydrolase, EC 3.6.1.7
   H2O + acetyl phosphate(2-) ⇌ H(+) + acetate + phosphate  (intracellular)
   Genes: MCAN_RS15475 [MCAN_29441]

29. Acetate:CoA ligase (ADP-forming), EC 6.2.1.13
   CoA + acetate + ATP ⇌ acetyl-CoA(4-) + ADP + phosphate  (intracellular)
   Genes: acs [MCAN_36871]

30. acetyl-CoA:3-methyl-2-oxobutanoate C-acetyltransferase (thioester-hydrolysing, carboxymethyl-forming), EC 2.3.3.13, 4.1.3.12
   H2O + acetyl-CoA(4-) + 3-methyl-2-oxobutanoate ⇌ H(+) + CoA + (2S)-2-isopropylmalate(2-)  (intracellular)
   Genes: leuA [MCAN_37321] or MetaCyc_GJCJ_3765_MONOMER

31. acetyl-CoA:phosphate acetyltransferase, EC 2.3.1.8
   CoA + acetyl phosphate(2-) ⇌ acetyl-CoA(4-) + phosphate  (intracellular)
   Genes: pta [MCAN_04061] or MetaCyc_GJCJ_410_MONOMER

32. acetyl-CoA:glyoxylate C-acetyltransferase (thioester-hydrolysing, carboxymethyl-forming), EC 2.3.3.9, 4.1.3.2
   H2O + acetyl-CoA(4-) + glyoxylate ⇌ H(+) + CoA + (S)-malate  (intracellular)
   Genes: MCAN_RS09675 [MCAN_18521] or MetaCyc_GJCJ_1867_MONOMER

33. (S)-malate:NADP+ oxidoreductase, EC 1.1.1.299, 1.1.1.82
   H(+) + oxaloacetate + NADPH ⇌ NADP(+) + (S)-malate  (intracellular)
   Genes: MCAN_RS06595 [MCAN_12541]

34. Acetaldehyde:NADP+ oxidoreductase, EC 1.2.1.3, 1.2.1.4, 1.2.1.5
   H2O + NADP(+) + acetaldehyde ⇌ 2 H(+) + acetate + NADPH  (intracellular)
   Genes: MetaCyc_GJCJ_3578_MONOMER

35. Acetyl-CoA:carbon-dioxide ligase (ADP-forming), EC 6.4.1.2
   H(+) + malonyl-CoA(5-) + ADP + phosphate ⇌ acetyl-CoA(4-) + ATP + bicarbonate  (intracellular)
   Genes: MCAN_RS04720 [MCAN_09041] or MCAN_RS13340 [MCAN_25401] or MCAN_RS17395 [MCAN_33081]

36. Acetyl-CoA:formate C-acetyltransferase, EC 1.97.1.4, 2.3.1.54
   CoA + pyruvate ⇌ acetyl-CoA(4-) + formate  (intracellular)
   Genes: lpdA [MCAN_04611] or MCAN_RS04160 [MCAN_07981] or MCAN_RS04415 [MCAN_08451] or aceE [MCAN_22631] or MCAN_RS13310 [MCAN_25341] or bkdB [MCAN_25351] or pdhA [MCAN_25361] or MCAN_RS17485 [MCAN_33261]

37. (R)-Lactate:NAD+ oxidoreductase, EC 1.1.1.28
   H(+) + NADH(2-) + pyruvate ⇌ (R)-lactate + NAD(+)  (intracellular)

38. (R)-S-Lactoylglutathione hydrolase, EC 3.1.2.6
   H(+) + (R)-lactate + glutathione ⇌ (R)-S-lactoylglutathionate(1-) + H2O  (intracellular)
   Genes: MCAN_RS03270 [MCAN_06311] or MetaCyc_GJCJ_636_MONOMER or MetaCyc_GJCJ_2647_MONOMER

39. phosphate:oxaloacetate carboxy-lyase (adding phosphate;phosphoenolpyruvate-forming), EC 4.1.1.31
   H(+) + oxaloacetate + phosphate ⇌ CO(2) + H2O + phosphoenolpyruvate  (intracellular)
   Genes: MCAN_RS01150 [MCAN_02171]

40. oxaloacetate carboxy-lyase (pyruvate-forming), EC 1.1.1.38, 1.1.1.40, 4.1.1.-, 4.1.1.3
   H(+) + oxaloacetate ⇌ CO(2) + pyruvate  (intracellular)
   Genes: MCAN_RS15715 [MCAN_29891]

41. ATP:pyruvate,water phosphotransferase, EC 2.7.9.2
   H2O + pyruvate + ATP ⇌ 2 H(+) + AMP + phosphoenolpyruvate + phosphate  (intracellular)
   Genes: pyk [MCAN_16251]

42. Succinate:ubiquinone oxidoreductase, EC 1.3.5.1
   succinate(2-) + Ubiquinone ⇌ Ubiquinol + fumarate(2-)  (intracellular)
   Genes: MCAN_RS01340 [MCAN_02541] or MCAN_RS01345 [MCAN_02551] or frdA [MCAN_15741] or sdhB [MCAN_15751] or MCAN_RS08275 [MCAN_15761] or frdD [MCAN_15771] or sdhC [MCAN_33421] or MCAN_RS17580 [MCAN_33431] or sdhA [MCAN_33441] or MCAN_RS17590 [MCAN_33451]

Subsystem: Pyruvate metabolism